Fatty acid biosynthesis in Hymenobacter nivis

Class: Lipid metabolism. Proteins placed by automatic annotation (unreviewed entries).

Member: beta-ketoacyl-[acyl-carrier-protein] synthase III (EC 2.3.1.180). Genes: fabH (DDQ68_05485, A0A2Z3GS96), fabH (DDQ68_02640, A0A2Z3H2P2), fabH (EAH73_16315, A0A502GQA6), fabH (EAH73_10710, A0A502GXV8)
  malonyl-[ACP] + acetyl-CoA + H(+) = 3-oxobutanoyl-[ACP] + CO2 + CoA [RHEA:12080]
Member: 3-oxoacyl-[acyl-carrier-protein] reductase (EC 1.1.1.100). Genes: fabG (DDQ68_21375, A0A2Z3GMW3), fabG (EAH73_02085, A0A502HFN7)
  a (3R)-hydroxyacyl-[ACP] + NADP(+) = a 3-oxoacyl-[ACP] + NADPH + H(+) [RHEA:17397]
Member: beta-ketoacyl-[acyl-carrier-protein] synthase I (EC 2.3.1.41); beta-ketoacyl-[acyl-carrier-protein] synthase II (EC 2.3.1.179). Genes: fabF (DDQ68_19935, A0A2Z3GNL7), fabF (EAH73_03575, A0A502HCR9)
  a fatty acyl-[ACP] + malonyl-[ACP] + H(+) = a 3-oxoacyl-[ACP] + holo-[ACP] + CO2 [RHEA:22836]
  (9Z)-hexadecenoyl-[ACP] + malonyl-[ACP] + H(+) = 3-oxo-(11Z)-octadecenoyl-[ACP] + holo-[ACP] + CO2 [RHEA:55040]
Other members. Genes: accB (DDQ68_05495, A0A2Z3GM68), acpP (DDQ68_19930, A0A2Z3GT25), accB (EAH73_16325, A0A502GQR3), acpP (EAH73_03580, A0A502HFG9)
